L-serine biosynthesis in Nocardioides perillae

Class: Amino-acid biosynthesis. Proteins placed by automatic annotation (unreviewed entries).

Sub-pathway: L-serine from 3-phospho-D-glycerate
Step 1 of 3: phosphoglycerate dehydrogenase (EC 1.1.1.95); 2-oxoglutarate reductase (EC 1.1.1.399). Genes: BJ989_002764 (A0A7Y9UVC4)
  (2R)-3-phosphoglycerate + NAD(+) = 3-phosphooxypyruvate + NADH + H(+) [RHEA:12641]
  (R)-2-hydroxyglutarate + NAD(+) = 2-oxoglutarate + NADH + H(+) [RHEA:49612]
Step 2 of 3: phosphoserine transaminase (EC 2.6.1.52). Genes: serC (BJ989_003367, A0A7Y9RYH4)
  O-phospho-L-serine + 2-oxoglutarate = 3-phosphooxypyruvate + L-glutamate [RHEA:14329]
  4-(phosphooxy)-L-threonine + 2-oxoglutarate = (R)-3-hydroxy-2-oxo-4-phosphooxybutanoate + L-glutamate [RHEA:16573]
Step 3 of 3: phosphoserine phosphatase (EC 3.1.3.3). Genes: BJ989_002235 (A0A7Y9UN03)
  O-phospho-D-serine + H2O = D-serine + phosphate [RHEA:24873]
  O-phospho-L-serine + H2O = L-serine + phosphate [RHEA:21208]
